One subsystem of EMBL GEMs Ochrovirga pacifica S85, a genome-scale metabolic model of Ochrovirga pacifica S85: 13 reactions and 18 genes.
The model file names no subsystems; reactions are grouped by the subsystem or pathway that their identifiers have in BiGG, VMH, KEGG or MetaCyc, so a group may be only a fragment of its pathway.

- Cys-Gly + H2O → L-Cysteine + Glycine in the cytosol. Alanyl aminopeptidase (cys-gly) (EC 3.4.13.18), encoded by WP_010134670.1 or WP_010135318.1 or WP_010135850.1.
- L-Cysteine + H2O → Hydrogen sulfide + Ammonium + Pyruvate in the cytosol. Cysteine Desulfhydrase (EC 4.4.1.8), encoded by WP_010133926.1 or WP_010135189.1.
- O-Acetyl-L-serine + Hydrogen sulfide → Acetate + L-Cysteine + H+ in the cytosol. Cysteine synthase (EC 2.5.1.65), encoded by WP_010133931.1 or WP_010135752.1.
- L-Cysteine → L-Alanine + Sulfur in the cytosol. Cysteine desulfurase, encoded by WP_010134670.1.
- 2-Oxoglutarate + L-Cysteine ⇌ L-Glutamate + Mercaptopyruvate in the cytosol. Cysteine transaminase (EC 2.6.1.3), encoded by WP_010136836.1.
- ATP + GTP + H2O + Sulfate → Adenosine 5'-phosphosulfate + GDP + Phosphate + Diphosphate in the cytosol. Sulfate adenyltransferase (EC 2.7.7.4), encoded by WP_010134838.1 or (WP_010136167.1 and WP_010136168.1).
- Adenosine 5'-phosphosulfate + ATP → ADP + H+ + 3'-Phosphoadenylyl sulfate in the cytosol. Adenylyl-sulfate kinase (EC 2.7.1.25), encoded by WP_010136860.1 or (WP_010136167.1 and WP_010136168.1).
- 3'-Phosphoadenylyl sulfate + Reduced thioredoxin → 2 H+ + Adenosine 3',5'-bisphosphate + Sulfite + Oxidized thioredoxin in the cytosol. Phosphoadenylyl-sulfate reductase (thioredoxin) (EC 1.8.4.8), encoded by WP_010136169.1 or WP_010136232.1 or (WP_010136169.1 and WP_010136232.1) or (WP_010136169.1 and WP_010136985.1).
- H2O + Adenosine 3',5'-bisphosphate → AMP + Phosphate in the cytosol. 3',5'-bisphosphate nucleotidase (EC 3.1.3.7), encoded by WP_010134901.1.
- 5 H+ + 3 Nicotinamide adenine dinucleotide phosphate - reduced + Sulfite → 3 H2O + Hydrogen sulfide + 3 Nicotinamide adenine dinucleotide phosphate in the cytosol. Sulfite reductase  NADPH2 (EC 1.8.1.2), encoded by WP_010134174.1.
- Acetyl-CoA + L-Serine ⇌ O-Acetyl-L-serine + Coenzyme A in the cytosol. Serine O-acetyltransferase (EC 2.3.1.30), encoded by WP_010135754.1.
- O-Acetyl-L-serine + Thiosulfate → Acetate + S-Sulfo-L-cysteine in the cytosol. O-acetyl-L-serine sulfhydrylase (EC 2.5.1.47), encoded by WP_010135752.1.
- 2 Reduced glutathione + S-Sulfo-L-cysteine → L-Cysteine + Oxidized glutathione + H+ + Sulfite in the cytosol. S-sulfo-L-cysteine sulfite lyase, no gene assigned.

Subsystem: Cysteine Metabolism